AMP biosynthesis via salvage pathway in Afipia broomeae ATCC 49717

Class: Purine metabolism. Proteins placed by automatic annotation (unreviewed entries).

Sub-pathway: AMP from ADP
Step 1 of 1: adenylate kinase (EC 2.7.4.3). Genes: adk (HMPREF9695_02329, K8PCM0)
  AMP + ATP = 2 ADP [RHEA:12973]

Sub-pathway: AMP from adenine
Step 1 of 1: adenine phosphoribosyltransferase (EC 2.4.2.7). Genes: apt (HMPREF9695_00290, K8PS75)
  AMP + diphosphate = 5-phospho-alpha-D-ribose 1-diphosphate + adenine [RHEA:16609]
